# Phosphotransferase system (PTS) - Streptomyces vinaceusdrappus
KEGG pathway svq02060
Organism: Streptomyces vinaceusdrappus (Prokaryotes > Bacteria > Actinomycetota > Streptomyces)
Genes are placed on KEGG's reference pathway by orthology. The organism may not use every step.
Only part of this genome's gene assignments is listed here.
Class: Environmental Information Processing > Membrane transport

[Interactions and regulation (reference wiring, genes placed by orthology)]
  pfkB is linked to beta-D-Fructose 1,6-bisphosphate (relation type not given).

[Genes]
  pfkB (N6Q81_14955): 1-phosphofructokinase [K00882; EC 2.7.1.56]
  ptsP (N6Q81_06325): phosphoenolpyruvate-protein phosphotransferase (PTS system enzyme I) [K08483; EC 2.7.3.9]
